L-arginine biosynthesis in Leishmania orientalis

Class: Amino-acid biosynthesis. Proteins placed by automatic annotation (unreviewed entries).

Sub-pathway: carbamoyl phosphate from bicarbonate
Step 1 of 1: carbamoyl-phosphate synthase (glutamine-hydrolyzing) (EC 6.3.5.5); carbamoyl-phosphate synthase (ammonia) (EC 6.3.4.16). Genes: LSCM4_05594 (A0A836HDX2)
  hydrogencarbonate + L-glutamine + 2 ATP + H2O = carbamoyl phosphate + L-glutamate + 2 ADP + phosphate + 2 H(+) [RHEA:18633]
  hydrogencarbonate + NH4(+) + 2 ATP = carbamoyl phosphate + 2 ADP + phosphate + 2 H(+) [RHEA:18029]

Not placed at a step:
Other members. Genes: LSCM4_04638 (A0A836HIA5)
